iNP636 (nhungpham1707/Cutaneo_GEM): Demand
Organism: Cutaneotrichosporon curvatum
1 reaction.
The model file names no subsystems; reactions are grouped by the subsystem or pathway that their identifiers have in BiGG, VMH, KEGG or MetaCyc, so a group may be only a fragment of its pathway.

Boundary reactions, [endoplasmic reticulum], leaves the system: hexadec-2-enoyl-CoA.